One subsystem of AGORA2 Clostridium pasteurianum BC1, a genome-scale metabolic model of Clostridium pasteurianum BC1, version 2.01: 4 reactions and 6 genes.

1. 4-Hydroxy-L-threonine synthase, EC 4.2.3.1
   H2O + O-Phospho-4-hydroxy-L-threonine => 4-Hydroxy-L-threonine + phosphate  (cytosol)
   Genes: CLOPA_RS16535 or CLOPA_RS05460

2. Erythrose 4-phosphate dehydrogenase, EC 1.2.1.72
   D-Erythrose 4-phosphate + H2O + NAD+ <=> 4-Phospho-D-erythronate + 2 H+ + NADH  (cytosol)
   Genes: CLOPA_RS17185

3. NAD-dependent threonine 4-phosphate dehydrogenase, EC 1.1.1.262
   NAD+ + O-Phospho-4-hydroxy-L-threonine <=> 2-Amino-3-oxo-4-phosphonooxybutyrate + H+ + NADH  (cytosol)
   Genes: CLOPA_RS17665

4. Pyridoxine biosynthesis glutamine amidotransferase, EC 2.4.2.-
   Glyceraldehyde 3-phosphate + L-glutamine + D-ribulose 5-phosphate(2-) => L-glutamate + 3 H2O + H+ + phosphate + Pyridoxal 5-phosphate  (cytosol)
   Genes: CLOPA_RS14095 or CLOPA_RS14100

Genes: CLOPA_RS16535, CLOPA_RS05460, CLOPA_RS17185, CLOPA_RS17665, CLOPA_RS14095, CLOPA_RS14100

Subsystem: Vitamin B6 metabolism